RNA processing > RNA modification > pseudouridylation > tRNA pseudouridine synthase (TruA)
Cardamine hirsuta, MapMan bin assignment (PLAZA 5.0)

Identifier: 16.5.3.1
Parent bin: RNA processing > RNA modification > pseudouridylation

Genes assigned to this bin (7):
CARHR081550, CARHR020830, CARHR123640, CARHR009790, CARHR217420, CARHR033670, CARHR069660
